MapMan bin: Protein homeostasis > ubiquitin-proteasome system > membrane-associated protein degradation > ER-associated protein degradation (ERAD) > substrate processing > deubiquinating protease (OTU1)
Species: Oropetium thomaeum
Database: MapMan bin assignment (PLAZA 5.0)
Identifier: 19.2.4.2.3.3
Parent bin: Protein homeostasis > ubiquitin-proteasome system > membrane-associated protein degradation > ER-associated protein degradation (ERAD) > substrate processing

Genes assigned to this bin (1):
- Ot_Chr9_g14647
